# 478469 targets

Organism: Arabidopsis lyrata
Source: PlantRegMap
Method: promoter scan with the factor's binding motif, no further support

Genes with the motif in their promoter (481):
312374, 313001, 313927, 314056, 314088, 314880, 315473, 315485, 315619, 316828, 317012, 317462, 318143, 318548, 320279, 321523, 322132, 323056, 323132, 323209, 323324, 325092, 325295, 325650, 329405,
329916, 331481, 331944, 332599, 332982, 333419, 334454, 335411, 336216, 337498, 339915, 340917, 342398, 343365, 345260, 345475, 345650, 345785, 346366, 346988, 347486, 348440, 350085, 351787, 352052,
352457, 352546, 352971, 353746, 353788, 353897, 354558, 355933, 356160, 356337, 356451, 356853, 359401, 470115, 470332, 470423, 470964, 471065, 471081, 471257, 471280, 471420, 471462, 471648, 471656,
471658, 471905, 471922, 471969, 471970, 472155, 472262, 472263, 472745, 473078, 473325, 473502, 473785, 474232, 474748, 475088, 475167, 475419, 475452, 476281, 476439, 476958, 477281, 477305, 477520,
477521, 477537, 477941, 477956, 477978, 478165, 478326, 478377, 478449, 478718, 478757, 478817, 478844, 478899, 479110, 479214, 479246, 479323, 479518, 479940, 480141, 480391, 480484, 480717, 480722,
480951, 481036, 481111, 481293, 481532, 481550, 481606, 481771, 481772, 481887, 481969, 482001, 482049, 482183, 482210, 482251, 482347, 482479, 482506, 482660, 482821, 482896, 482903, 483027, 483202,
483599, 483646, 483723, 483794, 484029, 484253, 484390, 484736, 484965, 485126, 485174, 485382, 485480, 485594, 485597, 486098, 486243, 486449, 486479, 486512, 486635, 486708, 486840, 486885, 486939,
487067, 487703, 487993, 488124, 488276, 488487, 488524, 488823, 489115, 489254, 489312, 489570, 489940, 490017, 490118, 490179, 490201, 490456, 490530, 490609, 490713, 491180, 491451, 491506, 491603,
491676, 491757, 491869, 492223, 492226, 492311, 492432, 492450, 492695, 492707, 492739, 492802, 492966, 493323, 493462, 493636, 493921, 493953, 494273, 494326, 494462, 494475, 494623, 494639, 494675,
494868, 495285, 495341, 495451, 495487, 495890, 495950, 496006, 496065, 496109, 496120, 496296, 496732, 496864, 496955, 497239, 497427, 887449, 887450, 887536, 887561, 887678, 887849, 887901, 888526,
890263, 891028, 891334, 891733, 891791, 891804, 892017, 892227, 892269, 892851, 893513, 893741, 894732, 894849, 894992, 895204, 895629, 896399, 897019, 897022, 897252, 897494, 897522, 897842, 898582,
898687, 898691, 898862, 899187, 899415, 899502, 899629, 900007, 900057, 900080, 900117, 900755, 900904, 901031, 901618, 902591, 903120, 905254, 906065, 906250, 906300, 906756, 907308, 907586, 908051,
909571, 910897, 911866, 913480, 913812, 913850, 914016, 914084, 914183, 914930, 915153, 915237, 915339, 915474, 916653, 916949, 917419, 918140, 918157, 919726, 919779, 919829, 919936, 920306, 920458,
920490, 920647, 920939, 920940, 921142, 921472, 921640, 921888, 922054, 922126, 922296, 922431, 922451, 922851, 922876, 923288, 923310, 923588, 924008, 924200, 924292, 924323, 924382, 924509, 924931,
925019, 925041, 925097, 925725, 925915, 926301, 926966, 927157, 927204, 927256, 927392, 927573, 927592, 927863, 927914, 929108, 929248, 929321, 930178, 930196, 930788, 930885, 931042, 931062, 931064,
931246, 931379, 931417, 932172, 932579, 932652, 932709, 932772, 932811, 932835, 932974, 933137, 933507, 933662, 933746, 933817, 934100, 934258, 934354, 934693, 934997, 935354, 935393, 935427, 935751,
936340, 936538, 936577, 936612, 936765, 936995, 937108, 937199, 937220, 937275, 937374, 937390, 937553, 937631, 937743, 937932, 938101, 938130, 938134, 938469, 939794, 939833, 939904, 939925, 939927,
940104, 940570, 940996, 941316, 941423, 941577, 941731, 942164, 942338, 942570, 942641, 942928, 942933, 942990, 943245, 943407, 943433, 943806, 943955, 944025, 944041, 944054, 944158, 944176, 944233,
944324, 944334, 944763, 945078, 945123, 945917, 946595, 946614, 946673, 947059, 947096, 947731, 947863, 947946, 948034, 948211, 948630, 948968, 949425, 949517, 949567, 949711, 949853, 949960, 950418,
950486, 950700, 951271, 951537, 952074, 952402
